# extrinsic apoptotic pathway

Organism: Chlorocebus sabaeus
Source: Rat Genome Database Pathway Ontology annotations
Evidence codes: ISO sequence orthology

The apoptotic pathway involving the death receptors-mediated route of caspase activation. Members of the tumor necrosis superfamily such as the better known Tnf-alpha (Tnf), Fas ligand or Trail elicit apoptosis via receptor-associated adapters.

Genes annotated directly (5):
- CASP8 (caspase 8): ISO PMID:17082813
- CASP10 (caspase 10): ISO PMID:17082813
- CASP7 (caspase 7): ISO PMID:17082813
- CASP3 (caspase 3): ISO PMID:17082813
- FASLG (Fas ligand): ISO PMID:16154149

Further genes annotated to more specific terms (84):
- TNFRSF10B (TNF receptor superfamily member 10b)
- MAPK11 (mitogen-activated protein kinase 11)
- TNFAIP3 (TNF alpha induced protein 3)
- TAB2 (TGF-beta activated kinase 1 (MAP3K7) binding protein 2)
- PIK3R2 (phosphoinositide-3-kinase regulatory subunit 2)
- MAP3K3 (mitogen-activated protein kinase kinase kinase 3)
- CLTC (clathrin heavy chain)
- PRKCI (protein kinase C iota)
- NFKB1 (nuclear factor kappa B subunit 1)
- PIK3R3 (phosphoinositide-3-kinase regulatory subunit 3)
- RBCK1 (RANBP2-type and C3HC4-type zinc finger containing 1)
- MAP4K3 (mitogen-activated protein kinase kinase kinase kinase 3)
- MAP2K6 (mitogen-activated protein kinase kinase 6)
- PRKCZ (protein kinase C zeta)
- MAP2K4 (mitogen-activated protein kinase kinase 4)
- RNF31 (ring finger protein 31)
- AKT1 (AKT serine/threonine kinase 1)
- DAP3 (death associated protein 3)
- BID (BH3 interacting domain death agonist)
- SHARPIN (SHANK associated RH domain interactor)
- TNF (tumor necrosis factor)
- TNFRSF1B (TNF receptor superfamily member 1B)
- RIPK1 (receptor interacting serine/threonine kinase 1)
- MAP3K1 (mitogen-activated protein kinase kinase kinase 1)
- MAP3K7 (mitogen-activated protein kinase kinase kinase 7)
- MAP3K5 (mitogen-activated protein kinase kinase kinase 5)
- MAP4K2 (mitogen-activated protein kinase kinase kinase kinase 2)
- MADD (MAP kinase activating death domain)
- MAPK14 (mitogen-activated protein kinase 14)
- BIRC3 (baculoviral IAP repeat containing 3)
- MAP2K3 (mitogen-activated protein kinase kinase 3)
- TNIK (TRAF2 and NCK interacting kinase)
- MAP2K7 (mitogen-activated protein kinase kinase 7)
- EZR (ezrin)
- IKBKB (inhibitor of nuclear factor kappa B kinase subunit beta)
- MAPK1 (mitogen-activated protein kinase 1)
- TRAF2 (TNF receptor associated factor 2)
- LOC103215471 (tumor necrosis factor receptor superfamily member 10D)
- LOC103232832 (inhibitor of nuclear factor kappa B kinase regulatory subunit gamma)
- CHUK (component of inhibitor of nuclear factor kappa B kinase complex)
- BTK (Bruton tyrosine kinase)
- ADAM17 (ADAM metallopeptidase domain 17)
- PIK3CD (phosphatidylinositol-4,5-bisphosphate 3-kinase catalytic subunit delta)
- RFFL (ring finger and FYVE like domain containing E3 ubiquitin protein ligase)
- SMPD1 (sphingomyelin phosphodiesterase 1)
- TAB3 (TGF-beta activated kinase 1 (MAP3K7) binding protein 3)
- TAX1BP1 (Tax1 binding protein 1)
- TRAF1 (TNF receptor associated factor 1)
- CAV1 (caveolin 1)
- MAP4K5 (mitogen-activated protein kinase kinase kinase kinase 5)
- BAG4 (BAG cochaperone 4)
- RELA (RELA proto-oncogene, NF-kB subunit)
- RFC1 (replication factor C subunit 1)
- BIRC2 (baculoviral IAP repeat containing 2)
- NSMAF (neutral sphingomyelinase activation associated factor)
- SMPD2 (sphingomyelin phosphodiesterase 2)
- TNFRSF10A (TNF receptor superfamily member 10a)
- RACK1 (receptor for activated C kinase 1)
- MAPK8 (mitogen-activated protein kinase 8)
- CFLAR (CASP8 and FADD like apoptosis regulator)
- ITCH (itchy E3 ubiquitin protein ligase)
- PDPK1 (3-phosphoinositide dependent protein kinase 1)
- MAP4K4 (mitogen-activated protein kinase kinase kinase kinase 4)
- PIK3CA (phosphatidylinositol-4,5-bisphosphate 3-kinase catalytic subunit alpha)
- MAPK3 (mitogen-activated protein kinase 3)
- TRAF5 (TNF receptor associated factor 5)
- TAB1 (TGF-beta activated kinase 1 (MAP3K7) binding protein 1)
- SYK (spleen associated tyrosine kinase)
- SQSTM1 (sequestosome 1)
- PIK3CB (phosphatidylinositol-4,5-bisphosphate 3-kinase catalytic subunit beta)
- RNF11 (ring finger protein 11)
- SRC (SRC proto-oncogene, non-receptor tyrosine kinase)
- MAPK10 (mitogen-activated protein kinase 10)
- FAIM2 (Fas apoptotic inhibitory molecule 2)
- TNFSF10 (TNF superfamily member 10)
- NRK (Nik related kinase)
- CYLD (CYLD lysine 63 deubiquitinase)
- FADD (Fas associated via death domain)
- STAT1 (signal transducer and activator of transcription 1)
- PIK3R1 (phosphoinositide-3-kinase regulatory subunit 1)
- TRADD (TNFRSF1A associated via death domain)
- MAPK9 (mitogen-activated protein kinase 9)
- TNFRSF1A (TNF receptor superfamily member 1A)
- TXN (thioredoxin)

Identifier: PW:0000106
Parent terms: is a apoptotic cell death pathway
Child terms with annotated genes: tumor necrosis factor mediated signaling pathway (54); FasL mediated signaling pathway (38); Trail mediated signaling pathway (30)
